(R)-pantothenate biosynthesis in Flavobacterium pectinovorum

Class: Cofactor biosynthesis. Proteins placed by automatic annotation (unreviewed entries).

Sub-pathway: (R)-pantoate from 3-methyl-2-oxobutanoate
Step 1 of 2: 3-methyl-2-oxobutanoate hydroxymethyltransferase (EC 2.1.2.11). Genes: panB (EAH81_22605, A0A502E8C7)
  (6R)-5,10-methylene-5,6,7,8-tetrahydrofolate + 3-methyl-2-oxobutanoate + H2O = 2-dehydropantoate + (6S)-5,6,7,8-tetrahydrofolate [RHEA:11824]
Step 2 of 2: 2-dehydropantoate 2-reductase (EC 1.1.1.169). Genes: EAH81_26365 (A0A502E3F2)
  (R)-pantoate + NADP(+) = 2-dehydropantoate + NADPH + H(+) [RHEA:16233]

Sub-pathway: beta-alanine from L-aspartate
Step 1 of 1: aspartate 1-decarboxylase (EC 4.1.1.11). Genes: panD (EAH81_19720, A0A502EF25)
  L-aspartate + H(+) = beta-alanine + CO2 [RHEA:19497]

Sub-pathway: (R)-pantothenate from (R)-pantoate and beta-alanine
Step 1 of 1: pantoate--beta-alanine ligase (AMP-forming) (EC 6.3.2.1). Genes: panC (EAH81_19715, A0A502EH09)
  (R)-pantoate + beta-alanine + ATP = (R)-pantothenate + AMP + diphosphate + H(+) [RHEA:10912]
